EMBL GEMs Niastella vici DJ57: Methylglyoxal Metabolism
Organism: Niastella vici DJ57
5 reactions and 12 genes.
The model file names no subsystems; reactions are grouped by the subsystem or pathway that their identifiers have in BiGG, VMH, KEGG or MetaCyc, so a group may be only a fragment of its pathway.

1. Methylglyoxal synthase, EC 4.2.3.3
   Dihydroxyacetone phosphate => Methylglyoxal + Phosphate  (cytosol)
   Genes: WP_081144799.1 or WP_081145058.1 (can also be spontaneous)

2. Aldose reductase (methylglyoxal), EC 1.1.1.-
   H+ + Methylglyoxal + NADPH => Acetol + NADP+  (cytosol)
   Genes: WP_081147589.1 or WP_081150368.1 or WP_081152090.1 or WP_081156019.1

3. L-Lactaldehyde:NADP+ 1-oxidoreductase, EC 1.2.1.49
   H+ + Methylglyoxal + NADPH => L-Lactaldehyde + NADP+  (cytosol)
   Genes: WP_081153173.1

4. Lactoylglutathione lyase, EC 4.4.1.5
   Reduced glutathione + Methylglyoxal => (R)-S-Lactoylglutathione  (cytosol)
   Genes: WP_081145275.1 or WP_081150495.1

5. Hydroxyacylglutathione hydrolase, EC 3.1.2.6
   H2O + (R)-S-Lactoylglutathione => Reduced glutathione + H+ + D-Lactate  (cytosol)
   Genes: WP_081144668.1 or WP_081144806.1 or WP_081146718.1

Genes: WP_081147589.1, WP_081150368.1, WP_081152090.1, WP_081156019.1, WP_081144668.1, WP_081144806.1, WP_081146718.1, WP_081153173.1, WP_081145275.1, WP_081150495.1, WP_081144799.1, WP_081145058.1